Organism: Thellungiella parvula
Source: TparvulaCyc enzyme list, placed on PMN pathways by enzyme name (computationally predicted pathway/genome database)

Steps:
1. acetyl-CoA + H2O + oxaloacetate => citrate + coenzyme A + H+ (EC 2.3.3.3, 2.3.3.16, 2.3.3.1)
   enzyme: citrate synthase, encoded by TP4G24910, TP4G26410, TP5G03110, TP5G04090, TP5G04100, TP5G04110
   follows step 6
2. citrate <=> cis-aconitate + H2O (EC 4.2.1.3)
   enzyme: aconitase, encoded by TP3G24150, TP7G24920, TP7G24930, TP7G33610
3. cis-aconitate + H2O <=> D-threo-isocitrate (EC 4.2.1.3)
   enzyme: aconitase, encoded by TP3G24150, TP7G24920, TP7G24930, TP7G33610
4. D-threo-isocitrate => glyoxylate + succinate (EC 4.1.3.1)
   enzyme: isocitrate lyase, encoded by TP3G19730
5. acetyl-CoA + H2O + glyoxylate => H+ + (S)-malate + coenzyme A (EC 2.3.3.9)
   enzyme: malate synthase A, encoded by TP6G38870
6. (S)-malate + NAD+ <=> oxaloacetate + NADH + H+ (EC 1.1.1.37)
   enzyme: malate dehydrogenase, encoded by TP6G19990, TP3G26970, TP3G28320, TP3G33230, TP4G01770, TP6G31940, TP6G33720, TP5G14360, TP1G03230, TP1G39810, TP5G36030, TP6G00610, TP2G08140, TP2G21770, TP_UN0347_001, TP3G13220, TP6G18470

Genes (29): TP4G24910, TP4G26410, TP5G03110, TP5G04090, TP5G04100, TP5G04110, TP3G24150, TP7G24920, TP7G24930, TP7G33610, TP3G19730, TP6G38870, TP6G19990, TP3G26970, TP3G28320, TP3G33230, TP4G01770, TP6G31940, TP6G33720, TP5G14360, TP1G03230, TP1G39810, TP5G36030, TP6G00610, TP2G08140, TP2G21770, TP_UN0347_001, TP3G13220, TP6G18470

This is the pathway glyoxylate cycle

Identifier: GLYOXYLATE-BYPASS
Synonyms: glyoxylate bypass; glyoxylate shunt
Pathway class: Generation of Precursor Metabolites and Energy
Part of: superpathway of glyoxylate cycle and fatty acid degradation
Linked pathways: acetyl-CoA -> pyruvate decarboxylation to acetyl CoA; succinate -> Biosynthesis
Evidence in the reference record: experimental

Summary (from the reference record of this pathway):
General Information: The glyoxylate cycle is involved primarily in the conversion of lipids into carbohydrates, which occurs in germinating oil seeds (for an overview, see superpathway of glyoxylate cycle and fatty acid degradation). This pathway is essentially a modified version of the TCA cycle (see TCA cycle II (plants and fungi)) that bypasses those steps in the cycle that lead to a loss of CO2. This pathway uses a two-step bypass (compared to the TCA cycle), which converts D-isocitrate to form succinate and (S)-malate via the formation of glyoxylate. The two enzymes responsible for this bypass are isocitrate lyase (EC 4.1.3.1) and malate synthase (EC 2.3.3.9).
